PK02366.1 targets
Cannabis sativa, PlantRegMap

Method: promoter scan with the factor's binding motif, no further support

Genes with the motif in their promoter (720):
PK00027.1, PK00027.1_2, PK00079.2, PK00171.1, PK00260.1_123, PK00260.1_42, PK00260.1_43, PK00260.1_66, PK00305.1, PK00352.1_2, PK00352.1_3, PK00352.2, PK00352.2_2, PK00352.3, PK00449.1_4, PK00449.1_5, PK00449.2, PK00468.1_3, PK00468.2_2, PK00565.1, PK00685.1, PK00702.13, PK00702.7, PK00720.2, PK00763.1,
PK00763.1_2, PK00763.2, PK00763.2_2, PK00805.1, PK00898.1_3, PK00994.1, PK00994.2, PK01018.1, PK01023.10, PK01089.1, PK01089.1_2, PK01092.1_2, PK01170.1_2, PK01187.2_4, PK01320.7, PK01364.2_2, PK01364.2_3, PK01402.1, PK01402.1_2, PK01487.1_195, PK01548.1, PK01612.1, PK01616.1_2, PK01616.1_3, PK01616.3_2,
PK01616.3_3, PK01633.1_7, PK01641.1, PK01641.1_10, PK01641.1_11, PK01641.1_12, PK01641.1_13, PK01641.1_14, PK01641.1_15, PK01641.1_16, PK01641.1_17, PK01641.1_18, PK01641.1_20, PK01641.1_21, PK01641.1_24, PK01641.1_25, PK01641.1_27, PK01641.1_29, PK01641.1_30, PK01641.1_31, PK01641.1_33, PK01641.1_34, PK01641.1_36, PK01641.1_37, PK01641.1_39,
PK01641.1_4, PK01641.1_40, PK01641.1_41, PK01641.1_42, PK01641.1_43, PK01641.1_44, PK01641.1_45, PK01641.1_46, PK01641.1_47, PK01641.1_52, PK01641.1_53, PK01641.1_6, PK01641.1_7, PK01641.1_9, PK01677.1, PK01754.1, PK01789.1, PK01909.2_2, PK01970.1_3, PK01970.3, PK02019.1_2, PK02118.2, PK02171.1_2, PK02171.2, PK02194.1_3,
PK02194.1_7, PK02203.1, PK02205.1, PK02258.1, PK02262.1_3, PK02262.1_4, PK02287.1, PK02301.2, PK02324.1, PK02336.1_2, PK02374.1_3, PK02382.3, PK02382.3_2, PK02401.3, PK02401.3_3, PK02401.3_4, PK02435.1, PK02491.1, PK02491.1_2, PK02579.2, PK02586.1, PK02754.1, PK02766.1, PK02820.2, PK02987.2_208,
PK02987.2_62, PK02987.4_249, PK02987.4_69, PK03179.1_2, PK03249.1_2, PK03295.1_2, PK03305.1_4, PK03317.1_5, PK03325.2_5, PK03325.3, PK03388.1, PK03388.2, PK03455.2, PK03492.2_4, PK03552.1, PK03652.1, PK03665.1_2, PK03729.1_2, PK03858.1, PK03905.1_12, PK03930.2, PK04231.1, PK04256.6, PK04256.6_2, PK04274.1,
PK04274.1_2, PK04285.1, PK04344.1, PK04409.1, PK04481.1_3, PK04560.1, PK04615.2_2, PK04644.1_3, PK04805.5, PK04904.1, PK05005.1, PK05312.2, PK05328.1, PK05353.1, PK05481.1_2, PK05553.2, PK05553.2_2, PK05645.1, PK05841.1, PK05843.1_4, PK05883.1, PK05917.2, PK05917.4, PK05963.1_3, PK06011.1_2,
PK06011.1_3, PK06036.1, PK06070.1_2, PK06070.1_3, PK06091.1_2, PK06091.1_3, PK06122.1, PK06129.2, PK06136.1_2, PK06177.1, PK06341.1, PK06401.1_3, PK06605.1, PK06605.1_2, PK06605.1_3, PK06614.4_114, PK06614.4_188, PK06885.1, PK06892.1_3, PK06930.1_4, PK06982.1, PK07188.1, PK07215.1, PK07474.1, PK07492.2,
PK07931.2_2, PK07963.1_2, PK08035.1, PK08106.1, PK08144.1, PK08245.2_2, PK08245.5_2, PK08382.1, PK08400.1_5, PK08534.1, PK08691.1_17, PK08789.1_3, PK08817.2, PK08995.1, PK09182.1_2, PK09206.1_2, PK09276.1, PK09276.1_2, PK09382.1_2, PK09411.1_2, PK09411.2, PK09541.1, PK09541.1_2, PK09653.7_2, PK09653.8_2,
PK09743.1_2, PK09841.1_2, PK09841.2, PK09841.3, PK09841.3_2, PK09882.1, PK09985.1, PK09997.2, PK09997.2_2, PK10073.51, PK10073.51_2, PK10130.1, PK10130.1_2, PK10182.3_2, PK10246.1_4, PK10526.1_3, PK10765.1_2, PK10811.1, PK10852.3, PK10852.3_2, PK10862.3, PK10910.1_2, PK11018.1_58, PK11018.2_6, PK11120.3,
PK11148.1_3, PK11148.2_2, PK11158.2, PK11281.1_4, PK11322.3_2, PK11322.3_3, PK11402.1_4, PK11416.1, PK11416.1_2, PK11549.1, PK11765.1_2, PK11835.2, PK11906.1_2, PK12017.1, PK12105.1, PK12105.1_2, PK12132.10, PK12165.1, PK12204.1, PK12373.1, PK12375.1, PK12402.1_3, PK12491.1, PK12491.1_2, PK12503.1_4,
PK12503.1_7, PK12724.1_2, PK12856.1, PK12856.1_2, PK12901.1, PK12916.1_3, PK12916.2_3, PK12971.1, PK12971.2, PK13035.1, PK13035.1_2, PK13035.3_3, PK13062.1, PK13062.1_2, PK13069.1_2, PK13179.1_2, PK13224.1, PK13224.1_2, PK13260.1_2, PK13260.1_4, PK13272.1_5, PK13272.1_6, PK13283.1_3, PK13283.1_4, PK13398.1_2,
PK13398.2_2, PK13517.1_3, PK13531.1_2, PK13712.1, PK13743.2, PK13747.2, PK13762.2_9, PK13765.1_2, PK13847.1, PK13914.4, PK13960.1_5, PK14001.1_3, PK14001.1_4, PK14036.1, PK14101.1, PK14230.1, PK14424.1, PK14445.1, PK14474.1, PK14474.1_4, PK14475.1, PK14554.1_2, PK14677.1, PK14768.1, PK14771.1,
PK14863.1, PK14881.1, PK14906.1, PK14906.1_10, PK14906.1_100, PK14906.1_101, PK14906.1_102, PK14906.1_103, PK14906.1_104, PK14906.1_105, PK14906.1_106, PK14906.1_107, PK14906.1_108, PK14906.1_109, PK14906.1_11, PK14906.1_110, PK14906.1_111, PK14906.1_112, PK14906.1_113, PK14906.1_114, PK14906.1_115, PK14906.1_116, PK14906.1_117, PK14906.1_118, PK14906.1_119,
PK14906.1_12, PK14906.1_120, PK14906.1_121, PK14906.1_122, PK14906.1_123, PK14906.1_124, PK14906.1_125, PK14906.1_126, PK14906.1_127, PK14906.1_128, PK14906.1_129, PK14906.1_13, PK14906.1_130, PK14906.1_131, PK14906.1_132, PK14906.1_133, PK14906.1_134, PK14906.1_135, PK14906.1_136, PK14906.1_137, PK14906.1_138, PK14906.1_139, PK14906.1_14, PK14906.1_140, PK14906.1_141,
PK14906.1_142, PK14906.1_143, PK14906.1_144, PK14906.1_145, PK14906.1_146, PK14906.1_15, PK14906.1_16, PK14906.1_17, PK14906.1_18, PK14906.1_19, PK14906.1_2, PK14906.1_20, PK14906.1_21, PK14906.1_22, PK14906.1_23, PK14906.1_24, PK14906.1_25, PK14906.1_26, PK14906.1_27, PK14906.1_28, PK14906.1_29, PK14906.1_3, PK14906.1_30, PK14906.1_31, PK14906.1_32,
PK14906.1_33, PK14906.1_34, PK14906.1_35, PK14906.1_36, PK14906.1_37, PK14906.1_38, PK14906.1_39, PK14906.1_4, PK14906.1_40, PK14906.1_41, PK14906.1_42, PK14906.1_43, PK14906.1_44, PK14906.1_45, PK14906.1_46, PK14906.1_47, PK14906.1_48, PK14906.1_49, PK14906.1_5, PK14906.1_50, PK14906.1_51, PK14906.1_52, PK14906.1_53, PK14906.1_54, PK14906.1_55,
PK14906.1_56, PK14906.1_57, PK14906.1_58, PK14906.1_59, PK14906.1_6, PK14906.1_60, PK14906.1_61, PK14906.1_62, PK14906.1_63, PK14906.1_64, PK14906.1_65, PK14906.1_66, PK14906.1_67, PK14906.1_68, PK14906.1_69, PK14906.1_7, PK14906.1_70, PK14906.1_71, PK14906.1_72, PK14906.1_73, PK14906.1_74, PK14906.1_75, PK14906.1_76, PK14906.1_77, PK14906.1_78,
PK14906.1_8, PK14906.1_80, PK14906.1_81, PK14906.1_82, PK14906.1_83, PK14906.1_84, PK14906.1_85, PK14906.1_86, PK14906.1_87, PK14906.1_88, PK14906.1_89, PK14906.1_9, PK14906.1_90, PK14906.1_91, PK14906.1_92, PK14906.1_93, PK14906.1_94, PK14906.1_95, PK14906.1_96, PK14906.1_97, PK14906.1_98, PK14906.1_99, PK14986.1, PK14991.1, PK15093.1,
PK15093.1_2, PK15122.1, PK15197.1_2, PK15257.1, PK15646.1, PK15679.1, PK15720.1, PK15785.1, PK15804.3_3, PK15906.1, PK15996.12, PK15996.9, PK16073.1_22, PK16081.1, PK16191.1, PK16227.1, PK16234.1, PK16241.8, PK16299.1_185, PK16299.1_313, PK16299.1_386, PK16299.1_43, PK16359.2_2, PK16378.2_2, PK16671.1,
PK16708.3_2, PK16720.1, PK16720.1_2, PK16727.3_2, PK16727.3_3, PK16743.1, PK16832.1_2, PK16832.1_3, PK16878.1_2, PK16878.1_3, PK16953.1_2, PK16977.1, PK16978.1, PK17141.1_2, PK17182.2, PK17242.1, PK17242.1_2, PK17242.1_3, PK17294.1, PK17334.1, PK17476.1_3, PK17518.1_13, PK17518.1_8, PK17520.2, PK17524.1_2,
PK17524.1_3, PK17575.4, PK17707.1_32, PK17707.2_31, PK17722.1_2, PK17722.1_3, PK17736.1, PK17866.1_3, PK17866.2_3, PK18100.1_3, PK18358.1, PK18465.1, PK18687.1, PK18740.1_2, PK18755.1, PK18895.1, PK18917.1, PK18917.1_2, PK18929.1, PK19005.1, PK19005.1_2, PK19103.1, PK19173.3_10, PK19173.3_21, PK19198.1,
PK19418.1_3, PK19666.1, PK19815.2, PK19929.2, PK19929.2_2, PK20058.1, PK20094.1_2, PK20094.1_3, PK20095.1, PK20159.1, PK20176.1, PK20220.1, PK20291.1, PK20316.1, PK20340.2_2, PK20381.1, PK20415.1_3, PK20442.1, PK20571.1, PK20587.1_2, PK20732.1, PK20854.1_2, PK20906.1, PK20916.1, PK20948.1,
PK20948.1_2, PK20948.1_3, PK20948.1_5, PK20948.1_6, PK21082.1, PK21112.1, PK21158.1, PK21196.1_2, PK21196.1_3, PK21463.1_2, PK21668.1, PK21668.1_2, PK21713.1_3, PK21864.2, PK21864.2_2, PK21864.4, PK21864.4_2, PK21864.5, PK21864.5_2, PK21864.7, PK21905.1_2, PK21905.1_3, PK21985.1, PK21991.1, PK22088.2_3,
PK22185.1_2, PK22342.1, PK22366.1_3, PK22376.1_4, PK22376.1_5, PK22415.1, PK22512.1, PK22617.1_2, PK22751.1, PK23050.1, PK23164.1_2, PK23164.1_4, PK23164.1_5, PK23188.1, PK23222.1_2, PK23435.3, PK23440.1_2, PK23527.1, PK23532.1_2, PK23532.1_3, PK23581.1_2, PK23678.1, PK23700.1, PK23700.1_2, PK23825.1,
PK23982.1_3, PK23982.2_3, PK24100.1_3, PK24199.1, PK24199.1_2, PK24263.1_4, PK24263.2_4, PK24323.1_6, PK24454.1, PK24494.1, PK24592.1_2, PK24751.1, PK24795.1, PK24968.1_3, PK24968.1_4, PK25058.1_4, PK25121.1, PK25121.1_2, PK25121.1_3, PK25121.1_4, PK25121.1_5, PK25121.1_6, PK25121.1_7, PK25121.1_8, PK25223.1,
PK25269.1, PK25640.1, PK25640.1_2, PK25800.1_2, PK25834.1_65, PK25916.1, PK25950.1, PK25950.1_2, PK26020.1, PK26020.1_2, PK26117.1, PK26333.1_2, PK26356.1, PK26369.1_4, PK26413.1, PK26413.1_2, PK26417.1, PK26417.1_2, PK26430.1_4, PK26430.1_5, PK26516.1, PK26538.1, PK26538.1_2, PK26684.1, PK26715.1,
PK26777.1_4, PK26859.1, PK26879.1, PK26973.1, PK26983.1_3, PK27120.1, PK27236.2, PK27315.1_2, PK27622.1, PK27750.1_3, PK27975.1, PK27993.1, PK27993.1_2, PK28169.1_2, PK28169.1_4, PK28169.1_5, PK28169.1_6, PK28169.1_7, PK28169.1_8, PK28169.1_9, PK28293.1, PK28354.1, PK28354.1_2, PK28418.1_24, PK28508.1_2,
PK28544.1, PK28544.1_2, PK28591.2, PK28591.2_2, PK28670.1, PK28759.1_4, PK28759.1_5, PK28933.1, PK28950.1_2, PK28998.1, PK29101.1_2, PK29292.1, PK29326.1_2, PK29328.1_2, PK29406.1, PK29420.1, PK29420.1_2, PK29499.1, PK29499.1_2, PK29621.1
